Glycolysis in Streptacidiphilus pinicola

Class: Carbohydrate degradation. Proteins placed by automatic annotation (unreviewed entries).

Sub-pathway: D-glyceraldehyde 3-phosphate and glycerone phosphate from D-glucose
Step 2 of 4: glucose-6-phosphate isomerase (EC 5.3.1.9). Genes: pgi (DN069_15120, A0A2X0JB42)
  alpha-D-glucose 6-phosphate = beta-D-fructose 6-phosphate [RHEA:11816]
Step 3 of 4: 6-phosphofructokinase (EC 2.7.1.11). Genes: pfkA (DN069_24860, A0A2X0IH96), pfkA (DN069_25690, A0A2X0IHA4)
  beta-D-fructose 6-phosphate + ATP = beta-D-fructose 1,6-bisphosphate + ADP + H(+) [RHEA:16109]
Step 4 of 4: fructose-bisphosphate aldolase (EC 4.1.2.13). Genes: DN069_21125 (A0A2X0K974)
  beta-D-fructose 1,6-bisphosphate = D-glyceraldehyde 3-phosphate + dihydroxyacetone phosphate [RHEA:14729]

Sub-pathway: D-glyceraldehyde 3-phosphate from glycerone phosphate
Step 1 of 1: triose-phosphate isomerase (EC 5.3.1.1). Genes: tpiA (DN069_06765, A0A2X0IMG5)
  D-glyceraldehyde 3-phosphate = dihydroxyacetone phosphate [RHEA:18585]

Sub-pathway: pyruvate from D-glyceraldehyde 3-phosphate
Step 2 of 5: phosphoglycerate kinase (EC 2.7.2.3). Genes: pgk (DN069_06770, A0A2X0KAX1)
  (2R)-3-phosphoglycerate + ATP = (2R)-3-phospho-glyceroyl phosphate + ADP [RHEA:14801]
Step 3 of 5: phosphoglycerate mutase (2,3-diphosphoglycerate-dependent) (EC 5.4.2.11); phosphoglycerate mutase (2,3-diphosphoglycerate-independent) (EC 5.4.2.12). Genes: gpmA (DN069_33270, A0A2X0I8Y5)
  (2R)-2-phosphoglycerate = (2R)-3-phosphoglycerate [RHEA:15901]
Step 4 of 5: phosphopyruvate hydratase (EC 4.2.1.11). Genes: eno (DN069_29065, A0A2X0IWM4), eno (DN069_31600, A0A2X0J2M5)
  (2R)-2-phosphoglycerate = phosphoenolpyruvate + H2O [RHEA:10164]
Step 5 of 5: pyruvate kinase (EC 2.7.1.40). Genes: pyk (DN069_28200, A0A2X0K451), pyk (DN069_16635, A0A2X0K5B9)
  pyruvate + ATP = phosphoenolpyruvate + ADP + H(+) [RHEA:18157]
